# Protein biosynthesis > organelle machinery > mitochondrial ribosome biogenesis > large ribosomal subunit proteome > component uL11m

Organism: Lotus japonicus
Source: MapMan bin assignment (MapMan store resource 543)

Genes assigned to this bin (1):
- lotjagi6g1v0195600

Identifier: 17.6.1.2.9
Parent bin: Protein biosynthesis > organelle machinery > mitochondrial ribosome biogenesis > large ribosomal subunit proteome
